Glycine, serine and threonine metabolism - Haemophilus sp. oral taxon 036
KEGG pathway hay00260
Organism: Haemophilus sp. oral taxon 036 (Prokaryotes > Bacteria > other Gammaproteobacteria > Haemophilus)
Projected from a reference pathway through KEGG orthologs, so not all of it need apply to this organism.
Class: Metabolism > Amino acid metabolism

## Threonine biosynthesis, aspartate => homoserine => threonine (module M00018, complete in this genome)
(1) L-Aspartate => 4-Phospho-L-aspartate. ATP + L-Aspartate <=> ADP + 4-Phospho-L-aspartate (R00480, EC 2.7.2.4). Catalysed by aspartate kinase: C3V42_00890; bifunctional aspartokinase / homoserine dehydrogenase 1: C3V42_01980.
(2) 4-Phospho-L-aspartate => L-Aspartate 4-semialdehyde. L-Aspartate 4-semialdehyde + Orthophosphate + NADP+ <=> 4-Phospho-L-aspartate + NADPH + H+ (R02291, EC 1.2.1.11). Catalysed by aspartate-semialdehyde dehydrogenase: asd (C3V42_03755).
(3) L-Aspartate 4-semialdehyde <=> L-Homoserine. L-Homoserine + NAD+ <=> L-Aspartate 4-semialdehyde + NADH + H+ (R01773, EC 1.1.1.3). Catalysed by bifunctional aspartokinase / homoserine dehydrogenase 1: C3V42_01980. Alternatively: L-Homoserine + NADP+ <=> L-Aspartate 4-semialdehyde + NADPH + H+ (R01775, EC 1.1.1.3). Catalysed by bifunctional aspartokinase / homoserine dehydrogenase 1: C3V42_01980.
(4) L-Homoserine => O-Phospho-L-homoserine. ATP + L-Homoserine <=> ADP + O-Phospho-L-homoserine (R01771, EC 2.7.1.39). Catalysed by homoserine kinase: C3V42_01975.
(5) O-Phospho-L-homoserine => L-Threonine. O-Phospho-L-homoserine + H2O <=> L-Threonine + Orthophosphate (R01466, EC 4.2.3.1). Catalysed by threonine synthase: C3V42_01970.

## Serine biosynthesis, glycerate-3P => serine (module M00020, complete in this genome)
(1) 3-Phospho-D-glycerate <=> 3-Phosphonooxypyruvate. 3-Phospho-D-glycerate + NAD+ <=> 3-Phosphonooxypyruvate + NADH + H+ (R01513, EC 1.1.1.95). Catalysed by D-3-phosphoglycerate dehydrogenase / 2-oxoglutarate reductase: C3V42_02850.
(2) 3-Phosphonooxypyruvate <=> O-Phospho-L-serine. O-Phospho-L-serine + 2-Oxoglutarate <=> 3-Phosphonooxypyruvate + L-Glutamate (R04173, EC 2.6.1.52). Catalysed by phosphoserine aminotransferase: C3V42_07350.
(3) O-Phospho-L-serine => L-Serine. O-Phospho-L-serine + H2O <=> L-Serine + Orthophosphate (R00582, EC 3.1.3.3). Catalysed by phosphoserine phosphatase: C3V42_05680.

## Further reactions
* Glycine <=> L-Serine. 5,10-Methylenetetrahydrofolate + Glycine + H2O <=> Tetrahydrofolate + L-Serine (R00945, EC 2.1.2.1). Catalysed by glycine hydroxymethyltransferase: glyA (C3V42_03330).
* L-Serine => Pyruvate. L-Serine <=> Pyruvate + Ammonia (R00220, EC 4.3.1.17, 4.3.1.19). Catalysed by L-serine dehydratase: C3V42_02410; threonine dehydratase: ilvA (C3V42_04625).
* Dihydrolipoylprotein => Lipoylprotein. Dihydrolipoylprotein + NAD+ <=> Lipoylprotein + NADH + H+ (R03815, EC 1.8.1.4). Catalysed by dihydrolipoyl dehydrogenase: lpdA (C3V42_01125).
* L-Allothreonine => L-2-Amino-3-oxobutanoic acid. L-Allothreonine + NADP+ <=> L-2-Amino-3-oxobutanoic acid + NADPH + H+ (R10851, EC 1.1.1.381). Catalysed by 3-hydroxy acid dehydrogenase / malonic semialdehyde reductase: C3V42_08620.
* L-Threonine => 2-Oxobutanoate. L-Threonine <=> 2-Oxobutanoate + Ammonia (R00996, EC 4.3.1.19). Catalysed by threonine dehydratase: ilvA.
* L-Serine => Phosphatidylserine. CDP-diacylglycerol + L-Serine <=> CMP + Phosphatidylserine (R01800, EC 2.7.8.8). Catalysed by CDP-diacylglycerol---serine O-phosphatidyltransferase: C3V42_02980.
* L-Serine => L-Tryptophan. L-Serine + Indoleglycerol phosphate <=> L-Tryptophan + D-Glyceraldehyde 3-phosphate + H2O (R02722, EC 4.2.1.20). Catalysed by tryptophan synthase alpha chain: C3V42_08630; tryptophan synthase beta chain: trpB (C3V42_08625).
* D-Glycerate <=> Hydroxypyruvate. D-Glycerate + NAD+ <=> Hydroxypyruvate + NADH + H+ (R01388, EC 1.1.1.29). Catalysed by glycerate dehydrogenase: C3V42_00680.
* 2-Phospho-D-glycerate <=> 3-Phospho-D-glycerate (R01518, EC 5.4.2.11). Catalysed by 2,3-bisphosphoglycerate-dependent phosphoglycerate mutase: C3V42_04415.

## Modules complete in this genome
* Serine biosynthesis, glycerate-3P => serine (M00020)
* Threonine biosynthesis, aspartate => homoserine => threonine (M00018)
